rutin biosynthesis

Organism: Zea mays Il14H
Source: MaizeGDB_E2P2_Il14H E2P2 pathway table (computationally predicted pathway/genome database)

Identifier: PWY-5390
Pathway class: Flavonol Biosynthesis
Expected taxonomic range: Magnoliopsida
Expected taxonomic range: Magnoliopsida
References: PMID 21411105, 3081917, 8693035, 9741300, 12098601, 12147730, 5423471, 13864833, 1898019, 14084592

Summary (from the reference record of this pathway):
General background: Rutin is a flavonol glucoside that is widespread in the plant kingdom, and has been especially found in the Polygonaceae family. Rutin has several interesting pharmacological properties (e.g. antioxidative activity) that have been exploited in human medicine and nutrition. Quercetin-3-rhamnoside and its rutinoside, i.e. rutin has been demonstrated to possess antimalarial activity [PMID 3081917]. Rutin was identified as one of the most active agents of an aqueous crude extract of Baccharis trimera that was shown to express strong anti-inflammatory and analgesic properties [PMID 8693035]. The inhibitory effect against non-enzymatic lipid peroxidation, deoxyribose degradation [PMID 9741300] and on lipopolysaccharide-induced NO production [PMID 12098601] emphasizes the biological relevance of rutin in the treatment of related human conditions. Rutin production in plants has been found to be increased under the influence of UV-B radiation. Ambient radiation was the most effective mean to elevate rutin content, especially in leaves, indicating a possible involvement into UV protection [PMID 12147730]. Rutin content in plants also seems to be influenced by the photoperiod as its was promoted under far red (FR) conditions with no obvious changes in the overall production of phenolics [PMID 5423471]. About the pathway: The first conversion in the pathway forming the immediate precursor for rutin, quercetin 3-O-glucoside (isoquercetin) is carried out by the flavonol 3-O-glucosyltransferase (compare quercetin glycoside biosynthesis (Arabidopsis)). The enzyme catalyzing the final step in the pathway, i.e. flavonol-3-O-glucoside L-rhamnosyltransferase has been partially purified from mung bean [PMID 13864833]. The enzyme catalyzes the transfer from UDP-L-rhamnose to quercetin 3-O-glucoside forming rutin. Although dTDP-rhamnose had been considered as the primary donor [PMID 13864833] it has been demonstrated that UDP-L-rhamnose is the native donor for the transfer of L-rhamnose [PMID 1898019] [PMID 14084592]. It had long been a pending question how exactly UDP-L-rhamnose was biosynthesized in plants. It is clear now that UDP-L-rhamnose can be catalyzed from UDP-D-glucose (see UDP-β-L-rhamnose biosynthesis) [PMID 1898019] [PMID 14084592] which is an ubiquitous activated nucleotide sugar readily available for metabolic processes in plants.

Reactions in order:
1. (+)-taxifolin + 2-oxoglutarate + dioxygen => quercetin + succinate + CO2 + H2O (EC 1.14.20.6; RXN-527)
   no enzyme is linked to this step in the database
2. quercetin + UDP-α-D-glucose => UDP + quercetin-3-O-β-D-glucoside + H+ (EC 2.4.1.91; RXN1F-462)
   enzyme: flavonol 3-O-glucosyltransferase, encoded by Zm00028ab058480, Zm00028ab058510, Zm00028ab069150, Zm00028ab072020, Zm00028ab077910, Zm00028ab100160, Zm00028ab100960, Zm00028ab100970, Zm00028ab177760, Zm00028ab204930, Zm00028ab220730, Zm00028ab247720, Zm00028ab251920, Zm00028ab253100, Zm00028ab286450, Zm00028ab395940, Zm00028ab395990, Zm00028ab396000, Zm00028ab444740
3. UDP-β-L-rhamnose + quercetin-3-O-β-D-glucoside => rutin + UDP + H+ (EC 2.4.1.159; RXN-8449)
   no enzyme is linked to this step in the database

Genes (19): Zm00028ab058480, Zm00028ab058510, Zm00028ab069150, Zm00028ab072020, Zm00028ab077910, Zm00028ab100160, Zm00028ab100960, Zm00028ab100970, Zm00028ab177760, Zm00028ab204930, Zm00028ab220730, Zm00028ab247720, Zm00028ab251920, Zm00028ab253100, Zm00028ab286450, Zm00028ab395940, Zm00028ab395990, Zm00028ab396000, Zm00028ab444740
